Pathway: Endocytosis - Meleagris gallopavo (turkey)
KEGG pathway mgp04144
Organism: Meleagris gallopavo (turkey) (Eukaryotes > Animals > Birds > Galliformes)
The steps and any description are KEGG's general ones. This genome's genes are matched to them by orthology.
Class: Cellular Processes > Transport and catabolism

Endocytosis is a mechanism for cells to remove ligands, nutrients, and plasma membrane (PM) proteins, and lipids from the cell surface, bringing them into the cell interior. Transmembrane proteins entering through clathrin-dependent endocytosis (CDE) have sequences in their cytoplasmic domains that bind to the APs (adaptor-related protein complexes) and enable their rapid removal from the PM. In addition to APs and clathrin, there are numerous accessory proteins including dynamin. Depending on the various proteins that enter the endosome membrane, these cargoes are sorted to distinct destinations. Some cargoes, such as nutrient receptors, are recycled back to the PM. Ubiquitylated membrane proteins, such as activated growth-factor receptors, are sorted into intraluminal vesicles and eventually end up in the lysosome lumen via multivesicular endosomes (MVEs). There are distinct mechanisms of clathrin-independent endocytosis (CIE) depending upon the cargo and the cell type.

## Interactions and regulation (reference wiring, genes placed by orthology)
- TGFBR1/TGFBR2/100549829 [TGFBR2] phosphorylates SMAD2/SMAD3.
- The complex of SH3KBP1 + SH3GL1 group (SH3GL1, SH3GL3, SH3GLB1, SH3GLB2) + CBL/CBLB binds EGFR group (EGFR, PDGFRA, FGFR2, FGFR3, FGFR4, IGF1R).
- The complex of EPN2/EPN3 + EPS15L1/EPS15/104912501 [EPS15] binds EGFR group.
- CBL group (CBL, CBLB, NEDD4, NEDD4L, MDM2, TRAF6, RNF41, ITCH, SMURF1, SMURF2, WWP1) ubiquitinates EGFR group.
- The complex of GRK7 group (GRK7, GRK1, GRK3, GRK2, GRK5, GRK4, GRK6) + ARRB1/109370525 [ARRB] phosphorylates CCR5 group (CCR5, CXCR4, 100540172 [CCR5], LOC100540439).
- RHOA binds IL2RB/IL2RG/100547769 [IL2RA].
- SRC phosphorylates CAV1/CAV2/CAV3.
- RAB11FIP5/RAB11FIP1/RAB11FIP2 binds RAB11A/RAB11B/100538764 [RAB11A].
- EHD3 binds RBSN.
- RBSN binds RAB4A.
- RAB4A binds RUFY1/RUFY2.
- VPS45 binds RBSN.
- CHMP5 binds VPS4B/VPS4A.
- VPS4B/VPS4A binds VTA1.
- CHMP7 binds CHMP4B/CHMP4C.
- CHMP4B/CHMP4C binds PDCD6IP.
- CHMP1B/CHMP1A binds the complex of VPS4B/VPS4A + VTA1 and CHMP2A/CHMP2B.
- HGS binds STAM2/STAM.
- MVB12B/MVB12A binds PDCD6IP.

## Genes
- PIP5K1B (100540819): LOW QUALITY PROTEIN: phosphatidylinositol 4-phosphate 5-kinase type-1 beta [K00889; EC 2.7.1.68]
- PIP5K1A (100542814): phosphatidylinositol 4-phosphate 5-kinase type-1 alpha isoform X1 [K00889; EC 2.7.1.68]
- PIP5K1C (100543434): phosphatidylinositol 4-phosphate 5-kinase type-1 gamma [K00889; EC 2.7.1.68]
- GRK7 (100540954): rhodopsin kinase GRK7 [K00909; EC 2.7.11.14]
- GRK1 (146542028): rhodopsin kinase GRK1 [K00909; EC 2.7.11.14]
- GRK3 (100541374): beta-adrenergic receptor kinase 2 [K00910; EC 2.7.11.15]
- GRK2 (100545380): beta-adrenergic receptor kinase 1 isoform X1 [K00910; EC 2.7.11.15]
- PLD1 (100547741): phospholipase D1 [K01115; EC 3.1.4.4]
- DNM3 (100538944): dynamin-3 isoform X1 [K01528; EC 3.6.5.5]
- DNM1 (100544930): dynamin-1 [K01528; EC 3.6.5.5]
- HRAS (100546858): GTPase HRas [K02833]
- TRAF6 (100544809): TNF receptor-associated factor 6 [K03175; EC 2.3.2.27]
- HSPA8 (100551334): heat shock cognate 71 kDa protein [K03283]
- CCR5 (100540018): C-C chemokine receptor type 5 [K04180]
- 100540172: C-C chemokine receptor type 5-like [K04180]
- CXCR4 (100541154): C-X-C chemokine receptor type 4 [K04189]
- EGFR (100543252): epidermal growth factor receptor isoform X1 [K04361; EC 2.7.10.1]
- PDGFRA (100542010): platelet-derived growth factor receptor alpha [K04363; EC 2.7.10.1]
- TGFBR2 (100546861): TGF-beta receptor type-2 isoform X1 [K04388; EC 2.7.11.30]
- 100549829: TGF-beta receptor type-2-like isoform X1 [K04388; EC 2.7.11.30]
- CDC42 (100546318): cell division control protein 42 homolog isoform X2 [K04393]
- ARRB1 (104917186): beta-arrestin-1-like [K04439]
- 109370525: beta-arrestin-1-like [K04439]
- SMAD2 (100544369): mothers against decapentaplegic homolog 2 [K04500]
- RHOA (100547488): transforming protein RhoA [K04513]
- CLTA (100541125): clathrin light chain A [K04644]
- CLTB (100540240): clathrin light chain B [K04645]
- 100542338: clathrin heavy chain 1 isoform X4 [K04646]
- CLTC (100551022): clathrin heavy chain 1 [K04646]
- TGFBR1 (100543917): TGF-beta receptor type-1 [K04674; EC 2.7.11.30]
- SMURF1 (100540915): E3 ubiquitin-protein ligase SMURF1 [K04678; EC 2.3.2.26]
- SMURF2 (100542652): E3 ubiquitin-protein ligase SMURF2 [K04678; EC 2.3.2.26]
- ZFYVE9 (100545376): MAD, mothers against decapentaplegic interacting protein [K04679]
- ZFYVE16 (104915284): MAD, mothers against decapentaplegic interacting protein [K04679]
- STAM2 (100544718): signal transducing adapter molecule 2 [K04705]
- STAM (100545581): signal transducing adapter molecule 1 [K04705]
- CBL (100549952): E3 ubiquitin-protein ligase CBL isoform X1 [K04707; EC 2.3.2.27]
- LOC100540439 (100540439): C-X-C chemokine receptor type 1-like isoform X1 [K05050]
- 100547769: interleukin-15 receptor subunit alpha-like [K05068]
- IL2RB (104911125): interleukin-2 receptor subunit beta [K05069]
- IL2RG (104912104): cytokine receptor common subunit gamma isoform X1 [K05070]
- IGF1R (100539720): LOW QUALITY PROTEIN: insulin-like growth factor 1 receptor [K05087; EC 2.7.10.1]
- FGFR2 (100540905): fibroblast growth factor receptor 2 isoform X1 [K05093; EC 2.7.10.1]
- FGFR3 (100543461): fibroblast growth factor receptor 3 [K05094; EC 2.7.10.1]
- FGFR4 (100544316): fibroblast growth factor receptor 4 [K05095; EC 2.7.10.1]
- ITCH (100541785): E3 ubiquitin-protein ligase Itchy homolog [K05632; EC 2.3.2.26]
- WWP1 (100540839): NEDD4-like E3 ubiquitin-protein ligase WWP1 isoform X1 [K05633; EC 2.3.2.26]
- SRC (100547597): proto-oncogene tyrosine-protein kinase Src [K05704; EC 2.7.10.2]
- ARPC5 (100540489): actin-related protein 2/3 complex subunit 5 [K05754]
- ARPC5L (104913721): actin-related protein 2/3 complex subunit 5-like protein [K05754]
- ARPC3 (100539007): actin-related protein 2/3 complex subunit 3 [K05756]
- ARPC1A (100539675): actin-related protein 2/3 complex subunit 1A isoform X1 [K05757]
- ARPC1B (100539832): actin-related protein 2/3 complex subunit 1B isoform X1 [K05757]
- ARPC2 (100541974): actin-related protein 2/3 complex subunit 2 [K05758]
- PRKCI (100550758): protein kinase C iota type isoform X1 [K06069; EC 2.7.11.13]
- PARD6G (100539191): partitioning defective protein 6 [K06093]
- PARD6A (100541368): partitioning defective protein 6 [K06093]
- PARD6B (100543072): partitioning defective protein 6 [K06093]
- CAV1 (100545970): caveolin-1 [K06278]
- TFRC (100550142): transferrin receptor protein 1 [K06503]
- IGF2R (100549919): cation-independent mannose-6-phosphate receptor [K06564]
- MDM2 (100546889): E3 ubiquitin-protein ligase Mdm2 isoform X1 [K06643; EC 2.3.2.27]
- LOC100545817 (100545817): class I histocompatibility antigen, F10 alpha chain isoform X1 [K06751]
- LOC100546931 (100546931): class I histocompatibility antigen, F10 alpha chain-like [K06751]
- 104916485: class I histocompatibility antigen, F10 alpha chain-like [K06751]
- RAB35 (100544414): ras-related protein Rab-35 [K07876]
- RAB4A (100541037): ras-related protein Rab-4A isoform X1 [K07879]
- RAB5A (100543312): ras-related protein Rab-5A [K07887]
- RAB5B (100541892): ras-related protein Rab-5B [K07888]
- RAB5C (100545454): ras-related protein Rab-5C [K07889]
- RAB22A (100551126): ras-related protein Rab-22A [K07891]
- RAB7A (100550047): ras-related protein Rab-7a [K07897; EC 3.6.5.2]
- RAB8A (100550722): ras-related protein Rab-8A [K07901]
- 100545318: ras-related protein Rab-10-like isoform X1 [K07903]
- RAB10 (100549308): ras-related protein Rab-10 [K07903]
- 100538764: ras-related protein Rab-11A-like [K07904]
- RAB11A (100542957): ras-related protein Rab-11A [K07904]
- RAB11B (100539016): ras-related protein Rab-11B [K07905]
- ARF1 (100547419): ADP-ribosylation factor 1 [K07937]
- ARF3 (146542446): ADP-ribosylation factor 3 [K07938]
- ARF4 (100548505): ADP-ribosylation factor 4 [K07939]
- ARF5 (100542725): ADP-ribosylation factor 5 [K07940]
- ARF6 (100540695): ADP-ribosylation factor 6 [K07941]
- GRK5 (100539666): G protein-coupled receptor kinase 5 isoform X1 [K08291; EC 2.7.11.16]
- GRK4 (100540688): G protein-coupled receptor kinase 4 [K08291; EC 2.7.11.16]
- GRK6 (100550765): G protein-coupled receptor kinase 6 isoform X3 [K08291; EC 2.7.11.16]
- DNAJC6 (100538900): putative tyrosine-protein phosphatase auxilin [K09526]
- PML (104912756): protein PML [K10054; EC 2.3.2.-]
- 104912761: protein PML-like [K10054; EC 2.3.2.-]
- CAPZA1 (100538448): F-actin-capping protein subunit alpha-1 [K10364]
- CAPZA2 (100545818): F-actin-capping protein subunit alpha-2 [K10364]
- CAPZA3 (100549604): F-actin-capping protein subunit alpha-2 [K10364]
- CAPZB (100538958): F-actin-capping protein subunit beta isoforms 1 and 2 [K10365]
- 100538629: kinesin-1 heavy chain [K10396; EC 5.6.1.3]
- KIF5C (100545942): kinesin heavy chain [K10396; EC 5.6.1.3]
- KIF5B (104911394): kinesin-1 heavy chain isoform X1 [K10396; EC 5.6.1.3]
- KIF5A (104916348): LOW QUALITY PROTEIN: kinesin heavy chain [K10396; EC 5.6.1.3]
- NEDD4 (100547485): E3 ubiquitin-protein ligase NEDD4 [K10591; EC 2.3.2.26]
- SH3GL1 (100548522): endophilin-A2 isoform X3 [K11247]
- SH3GL3 (100549890): endophilin-A3 [K11247]
- SH3GLB1 (100547685): endophilin-B1 isoform X4 [K11248]
- AP2A2 (100545786): AP-2 complex subunit alpha-2 isoform X1 [K11824]
- AP2B1 (100544831): AP-2 complex subunit beta isoform X3 [K11825]
- AP2M1 (100540393): AP-2 complex subunit mu [K11826]
- AP2S1 (109365150): AP-2 complex subunit sigma-like [K11827]
- USP8 (100551476): ubiquitin carboxyl-terminal hydrolase 8 isoform X1 [K11839; EC 3.4.19.12]
- STAMBP (100539635): STAM-binding protein [K11866; EC 3.4.19.12]
- RNF41 (100543651): E3 ubiquitin-protein ligase NRDP1 [K11981; EC 2.3.2.27]
- HGS (100546212): hepatocyte growth factor-regulated tyrosine kinase substrate [K12182]
- TSG101 (100550589): tumor susceptibility gene 101 protein [K12183]
- TSG101 (104911039): tumor susceptibility gene 101 protein [K12183]
- VPS37C (100539197): vacuolar protein sorting-associated protein 37C isoform X1 [K12185]
- VPS37B (100541625): vacuolar protein sorting-associated protein 37B [K12185]
- VPS37A (100551152): vacuolar protein sorting-associated protein 37A [K12185]
- VPS37D (116217362): uncharacterized protein LOC116217362 [K12185]
- MVB12B (100539319): multivesicular body subunit 12B isoform X1 [K12186]
- MVB12A (100540102): multivesicular body subunit 12A [K12186]
- SNF8 (100548114): vacuolar-sorting protein SNF8 isoform X1 [K12188]
- VPS36 (100540629): vacuolar protein-sorting-associated protein 36 isoform X1 [K12190]
- CHMP2A (100538766): charged multivesicular body protein 2a [K12191]
- CHMP2B (100541435): charged multivesicular body protein 2b [K12192]
- CHMP3 (100548088): charged multivesicular body protein 3 [K12193]
- CHMP4B (100544833): charged multivesicular body protein 4b [K12194]
- CHMP6 (100550052): charged multivesicular body protein 6 [K12195]
- VPS4B (100544703): vacuolar protein sorting-associated protein 4B [K12196]
- VPS4A (100547487): vacuolar protein sorting-associated protein 4A [K12196]
- CHMP1B (100539768): charged multivesicular body protein 1b [K12197]
- CHMP1A (100545649): charged multivesicular body protein 1a [K12197]
- CHMP5 (100545474): charged multivesicular body protein 5 [K12198]
- VTA1 (100548791): vacuolar protein sorting-associated protein VTA1 homolog [K12199]
- PDCD6IP (100546453): programmed cell death 6-interacting protein [K12200]
- SH3KBP1 (100551401): SH3 domain-containing kinase-binding protein 1 [K12470]
- EPN2 (100544149): epsin-2 isoform X2 [K12471]
- EPN3 (104913834): epsin-3 [K12471]
- EPS15L1 (100540354): epidermal growth factor receptor substrate 15-like 1 [K12472]
- EPS15 (100540444): epidermal growth factor receptor substrate 15 isoform X2 [K12472]
- 104912501: epidermal growth factor receptor substrate 15-like [K12472]
- 100546547: low density lipoprotein receptor adapter protein 1-like isoform X5 [K12474]
- LDLRAP1 (104914308): low density lipoprotein receptor adapter protein 1 isoform X1 [K12474]
- DAB2 (100545550): disabled homolog 2 isoform X1 [K12475]
- EHD3 (100544899): EH domain-containing protein 3 [K12476]
- 100548031: spectrin beta chain, non-erythrocytic 5 [K12477]
- EHD4 (109367981): EH domain-containing protein 4 [K12477]
- EEA1 (100545401): early endosome antigen 1 [K12478]
- VPS45 (100551335): vacuolar protein sorting-associated protein 45 [K12479]
- RABEP1 (100542190): rab GTPase-binding effector protein 1 isoform X1 [K12480]
- RBSN (100545999): rabenosyn-5 [K12481]
- RUFY1 (100542959): RUN and FYVE domain-containing protein 1 [K12482]
- RUFY2 (104911929): RUN and FYVE domain-containing protein 2 isoform X4 [K12482]
- RAB11FIP5 (100543616): rab11 family-interacting protein 5 [K12484]
- RAB11FIP1 (100546120): rab11 family-interacting protein 1 isoform X1 [K12484]
- RAB11FIP2 (100551112): rab11 family-interacting protein 2 [K12484]
- RAB11FIP3 (100544572): rab11 family-interacting protein 3 [K12485]
- RAB11FIP4 (100547853): rab11 family-interacting protein 4 [K12485]
- SMAP2 (100545146): stromal membrane-associated protein 2 isoform X1 [K12486]
- SMAP1 (100550946): stromal membrane-associated protein 1 [K12486]
- GIT2 (100540916): ARF GTPase-activating protein GIT2 isoform X1 [K12487]
- 100540406: arf-GAP with SH3 domain, ANK repeat and PH domain-containing protein 2-like isoform X2 [K12488]
- ASAP3 (100548261): arf-GAP with SH3 domain, ANK repeat and PH domain-containing protein 3 [K12488]
- ASAP1 (100548333): arf-GAP with SH3 domain, ANK repeat and PH domain-containing protein 1 isoform X1 [K12488]
- ASAP2 (100548947): LOW QUALITY PROTEIN: arf-GAP with SH3 domain, ANK repeat and PH domain-containing protein 2 [K12488]
- ACAP2 (100545744): arf-GAP with coiled-coil, ANK repeat and PH domain-containing protein 2 [K12489]
- ACAP3 (104914169): arf-GAP with coiled-coil, ANK repeat and PH domain-containing protein 3 isoform X1 [K12489]
- ARAP3 (100543789): arf-GAP with Rho-GAP domain, ANK repeat and PH domain-containing protein 3 [K12490]
- AGAP3 (100544373): arf-GAP with GTPase, ANK repeat and PH domain-containing protein 3 isoform X1 [K12491]
- AGAP1 (100548342): arf-GAP with GTPase, ANK repeat and PH domain-containing protein 1 isoform X1 [K12491]
- ARFGAP1 (100547441): ADP-ribosylation factor GTPase-activating protein 1-like [K12492]
- 104914056: ADP-ribosylation factor GTPase-activating protein 1-like isoform X1 [K12492]
- ARFGAP2 (100538628): ADP-ribosylation factor GTPase-activating protein 2 [K12493]
- ARFGAP3 (100550221): ADP-ribosylation factor GTPase-activating protein 3 [K12493]
- PSD2 (100548610): LOW QUALITY PROTEIN: PH and SEC7 domain-containing protein 2-like [K12494]
- PSD (100551264): PH and SEC7 domain-containing protein 1 isoform X2 [K12494]
- PSD3 (104915217): PH and SEC7 domain-containing protein 3 [K12494]
- IQSEC3 (100542885): IQ motif and SEC7 domain-containing protein 3 isoform X1 [K12495]
- IQSEC1 (100544040): IQ motif and SEC7 domain-containing protein 1 isoform X6 [K12495]
- BIN1 (100544136): myc box-dependent-interacting protein 1 [K12562]
- AMPH (104911596): LOW QUALITY PROTEIN: amphiphysin [K12562]
- CAV2 (104909643): caveolin-2 [K12958]
- CAV3 (100543378): caveolin-3 [K12959]
- NEDD4L (104914734): E3 ubiquitin-protein ligase NEDD4-like isoform X1 [K13305; EC 2.3.2.26]
- FOLR3 (100543080): folate receptor alpha-like [K13649]
- 100547944: riboflavin-binding protein [K13649]
- 100548327: folate receptor alpha-like isoform X1 [K13649]
- CHMP7 (100543799): charged multivesicular body protein 7 [K15053]
- ACTR2 (100538720): actin-related protein 2 [K17260]
- SNX1 (100540029): sorting nexin-1 [K17917]
- SNX2 (100548012): sorting nexin-2 [K17917]
- SNX3 (100546182): sorting nexin-3 [K17918]
- SNX12 (116216922): sorting nexin-12 [K17918]
- SNX4 (100547839): sorting nexin-4 [K17919]
- SNX6 (100548489): sorting nexin-6 isoform X2 [K17920]
- SNX5 (100550991): sorting nexin-5 [K17920]
- ARAP2 (100539398): arf-GAP with Rho-GAP domain, ANK repeat and PH domain-containing protein 2 isoform X1 [K18440]
- CYTH4 (100547306): cytohesin-4 isoform X1 [K18441]
- CYTH1 (100548209): cytohesin-1 isoform X1 [K18441]
- CYTH3 (100548307): cytohesin-3 [K18441]
- ARFGEF2 (100541786): brefeldin A-inhibited guanine nucleotide-exchange protein 2 [K18442]
- ARFGEF1 (100543767): brefeldin A-inhibited guanine nucleotide-exchange protein 1 [K18442]
- 104910361: brefeldin A-inhibited guanine nucleotide-exchange protein 1-like [K18442]
- GBF1 (100539512): Golgi-specific brefeldin A-resistance guanine nucleotide exchange factor 1 isoform X1 [K18443]
- WASHC1 (100539739): WASH complex subunit 1 [K18461]
- WASHC2C (100545991): WASH complex subunit 2 isoform X1 [K18462]
- WASHC3 (100544587): WASH complex subunit 3-like isoform X1 [K18463]
- 104911600: WASH complex subunit 3 [K18463]
- WASHC5 (100546854): WASH complex subunit 5 [K18464]
- WASHC4 (100542728): WASH complex subunit 4 [K18465]
- 104909272: WASH complex subunit 4-like [K18465]
- VPS26B (100539268): vacuolar protein sorting-associated protein 26B [K18466]
- VPS26A (100542479): vacuolar protein sorting-associated protein 26A [K18466]
- VPS29 (100543019): vacuolar protein sorting-associated protein 29 isoform X1 [K18467]
- 100549896: vacuolar protein sorting-associated protein 29-like [K18467]
- VPS35 (100551222): vacuolar protein sorting-associated protein 35 [K18468]
- ACTR3 (100538994): actin-related protein 3 [K18584]
- ACTR3B (100545482): actin-related protein 3B isoform X1 [K18584]
- PRKCZ (100538756): protein kinase C zeta type [K18952; EC 2.7.11.13]
- SPART (100540884): spartin [K19366]
- SPG21 (100544824): maspardin [K19367]
- ZFYVE27 (100547941): protrudin [K19368]
- WIPF3 (100539921): WAS/WASL-interacting protein family member 3 [K19475]
- WIPF2 (100540408): LOW QUALITY PROTEIN: WAS/WASL-interacting protein family member 2 [K19475]
- WIPF1 (100549882): WAS/WASL-interacting protein family member 1 [K19475]
- IST1 (100549174): vacuolar protein sorting-associated protein IST1 [K19476]
- SH3GLB2 (100549330): endophilin-B2 isoform X1 [K21269]
- CBLB (100546892): LOW QUALITY PROTEIN: E3 ubiquitin-protein ligase CBL-B [K22517; EC 2.3.2.27]
- DNM2 (104915743): dynamin-2 [K23484; EC 3.6.5.5]
- 109364557: dynamin-related protein 3A-like [K23484; EC 3.6.5.5]
- SMAD3 (100544037): mothers against decapentaplegic homolog 3 [K23605]
- WASL (100542107): LOW QUALITY PROTEIN: neural Wiskott-Aldrich syndrome protein [K23612]
- CHMP4C (100551357): charged multivesicular body protein 4c [K24782]
